Flagellar assembly - Streptomyces antimycoticus
KEGG pathway sant02040
Organism: Streptomyces antimycoticus (Prokaryotes > Bacteria > Actinomycetota > Streptomyces)
The steps and any description are KEGG's general ones. This genome's genes are matched to them by orthology.
Only part of this genome's gene assignments is listed here.
Class: Cellular Processes > Cell motility

## Genes
whiG (QR300_13535): RNA polymerase sigma factor FliA [K02405]
QR300_12660: RNA polymerase sigma factor [K03086]
